Organism: Setaria italica
Source: MapMan bin assignment (PLAZA 5.0)

Genes assigned to this bin (1):
- Seita.1G002100

MapMan bin: Protein biosynthesis > organelle machinery > mitochondrial ribosome > small ribosomal subunit proteome > component mtRPS5
Identifier: 17.7.1.2.4
Parent bin: Protein biosynthesis > organelle machinery > mitochondrial ribosome > small ribosomal subunit proteome
